EMBL GEMs Thalassospira alkalitolerans JCM 18968: Valine, leucine, and isoleucine metabolism
Organism: Thalassospira alkalitolerans JCM 18968
21 reactions and 22 genes.
The model file names no subsystems; reactions are grouped by the subsystem or pathway that their identifiers have in BiGG, VMH, KEGG or MetaCyc, so a group may be only a fragment of its pathway.

reaction | equation | compartment | EC | gene rule | PMID
3HBCOAHL: 3-hydroxyisobutyryl-CoA hydrolase | H2O + (S)-3-Hydroxyisobutyryl-CoA → CoA + H+ + 3-Hydroxy-2-methylpropanoate | cytosol | 3.1.2.4 | - | -
HIBDkt: 3-hydroxyisobutyrate dehydrogenase | NAD+ + 3-Hydroxy-2-methylpropanoate → H+ + NADH + (S)-Methylmalonate semialdehyde | cytosol | 1.1.1.35 | WP_085617219.1 | -
ACLS: Acetolactate synthase | H+ + 2 Pyruvate → (S)-2-Acetolactate + CO2 | cytosol | 2.2.1.6 | WP_085616450.1 and WP_085616453.1 | -
KARA1: Ketol-acid reductoisomerase (2,3-dihydroxy-3-methylbutanoate) | (R)-2,3-Dihydroxy-3-methylbutanoate + NADP+ ⇌ (S)-2-Acetolactate + H+ + NADPH | cytosol | 1.1.1.86 | WP_085616447.1 | -
ACOADH2: Acyl CoA dehydrogenase  isobutyryl CoA | O2 + 2 Isobutyryl-CoA → 2 H2O + 2 2-Methylprop-2-enoyl-CoA | cytosol | 1.3.99.2 | WP_085617002.1 | -
DHAD1: Dihydroxy-acid dehydratase (2,3-dihydroxy-3-methylbutanoate) | (R)-2,3-Dihydroxy-3-methylbutanoate → 3-Methyl-2-oxobutanoate + H2O | cytosol | 4.2.1.9 | WP_085616651.1 or WP_085618381.1 or WP_085619049.1 or WP_085621133.1 | -
IPPS: 2-isopropylmalate synthase | 3-Methyl-2-oxobutanoate + Acetyl-CoA + H2O → 3-Carboxy-3-hydroxy-4-methylpentanoate + CoA + H+ | cytosol | 2.3.3.13 | WP_085619279.1 or WP_085621269.1 | -
IPPMIb: 2-isopropylmalate hydratase | 2-Isopropylmaleate + H2O ⇌ 3-Carboxy-3-hydroxy-4-methylpentanoate | cytosol | 4.2.1.33 | WP_085619761.1 or (WP_085619761.1 and WP_085619763.1) | -
VALDHr: Valine dehydrogenase | H2O + NAD+ + L-Valine ⇌ 3-Methyl-2-oxobutanoate + H+ + NADH + Ammonium | cytosol | 1.4.1.23, 1.4.1.9 | WP_085620607.1 | -
VALTA: Valine transaminase | 2-Oxoglutarate + L-Valine ⇌ 3-Methyl-2-oxobutanoate + L-Glutamate | cytosol | 2.6.1.6 | WP_085619570.1 or WP_085620106.1 or WP_085621023.1 | -
ILETA: Isoleucine transaminase | 2-Oxoglutarate + L-Isoleucine ⇌ (S)-3-Methyl-2-oxopentanoate + L-Glutamate | cytosol | 2.6.1.42 | WP_085619570.1 or WP_085620106.1 or WP_085621023.1 | -
LEUTA: Leucine transaminase | 2-Oxoglutarate + L-Leucine ⇌ 4-Methyl-2-oxopentanoate + L-Glutamate | cytosol | 2.6.1.67 | WP_085621023.1 | -
LEUTAi: Leucine transaminase (irreversible) | 4-Methyl-2-oxopentanoate + L-Glutamate → 2-Oxoglutarate + L-Leucine | cytosol | 2.6.1.67 | WP_085619570.1 or WP_085620106.1 | -
LLEUDr: L leucine dehydrogenase | H2O + L-Leucine + NAD+ ⇌ 4-Methyl-2-oxopentanoate + H+ + NADH + Ammonium | cytosol | 1.4.1.9 | WP_085620607.1 | -
IPMD: 3-isopropylmalate dehydrogenase | 3-Carboxy-2-hydroxy-4-methylpentanoate + NAD+ → 3-Carboxy-4-methyl-2-oxopentanoate + H+ + NADH | cytosol | 1.1.1.85 | WP_085619764.1 | -
OMCDC: 2-Oxo-4-methyl-3-carboxypentanoate decarboxylation | 3-Carboxy-4-methyl-2-oxopentanoate + H+ → 4-Methyl-2-oxopentanoate + CO2 | cytosol | 1.1.1.85 | none (spontaneous) | -
IPPMIa: 3-isopropylmalate dehydratase | 3-Carboxy-2-hydroxy-4-methylpentanoate ⇌ 2-Isopropylmaleate + H2O | cytosol | 4.2.1.33 | WP_085619761.1 or (WP_085619761.1 and WP_085619763.1) | -
THRD_L: L-threonine deaminase | L-Threonine → 2-Oxobutanoate + Ammonium | cytosol | 4.3.1.19 | WP_085617197.1 or WP_085618085.1 or WP_085618295.1 or WP_085620037.1 | -
ACHBS: 2-aceto-2-hydroxybutanoate synthase | 2-Oxobutanoate + H+ + Pyruvate → (S)-2-Aceto-2-hydroxybutanoate + CO2 | cytosol | 2.2.1.6 | WP_085616450.1 and WP_085616453.1 | -
KARA2: Ketol-acid reductoisomerase (2-Acetolactate) | (S)-2-Aceto-2-hydroxybutanoate + H+ + NADPH ⇌ (R)-2,3-Dihydroxy-3-methylpentanoate + NADP+ | cytosol | 1.1.1.86 | WP_085616447.1 | -
DHAD2: Dihydroxy-acid dehydratase (2,3-dihydroxy-3-methylpentanoate) | (R)-2,3-Dihydroxy-3-methylpentanoate → (S)-3-Methyl-2-oxopentanoate + H2O | cytosol | 4.2.1.9 | WP_085616651.1 or WP_085618381.1 or WP_085619049.1 or WP_085621133.1 | -

Genes: WP_085616450.1, WP_085616453.1, WP_085617002.1, WP_085616651.1, WP_085618381.1, WP_085619049.1, WP_085621133.1, WP_085617219.1, WP_085619570.1, WP_085620106.1, WP_085621023.1, WP_085619764.1, WP_085619761.1, WP_085619763.1, WP_085619279.1, WP_085621269.1, WP_085616447.1, WP_085620607.1, WP_085617197.1, WP_085618085.1, WP_085618295.1, WP_085620037.1